(S)-3-hydroxy-3-methylglutaryl-CoA degradation in Microstroma glucosiphilum

Class: Metabolic intermediate metabolism. Proteins placed by automatic annotation (unreviewed entries).

Sub-pathway: acetoacetate from (S)-3-hydroxy-3-methylglutaryl-CoA
Step 1 of 1: hydroxymethylglutaryl-CoA lyase (EC 4.1.3.4). Genes: BCV69DRAFT_283904 (A0A316U636)
  (3S)-3-hydroxy-3-methylglutaryl-CoA = acetoacetate + acetyl-CoA [RHEA:24404]
